# Steroid biosynthesis - Mucilaginibacter celer
KEGG pathway muh00100
Organism: Mucilaginibacter celer (Prokaryotes > Bacteria > Bacteroidota > Mucilaginibacter)
Projected from a reference pathway through KEGG orthologs, so not all of it need apply to this organism.
Class: Metabolism > Lipid metabolism

[Reactions]
  Delta7-Avenasterol => 5-Dehydroavenasterol. Delta7-Avenasterol + 2 Ferrocytochrome b5 + Oxygen + 2 H+ <=> 5-Dehydroavenasterol + 2 Ferricytochrome b5 + 2 H2O (R07486, EC 1.14.19.20). Catalysed by Delta7-sterol 5-desaturase: HYN43_020620.
  Episterol => 5-Dehydroepisterol. Episterol + 2 Ferrocytochrome b5 + Oxygen + 2 H+ <=> 5-Dehydroepisterol + 2 Ferricytochrome b5 + 2 H2O (R07491, EC 1.14.19.20). Catalysed by Delta7-sterol 5-desaturase: HYN43_020620.
  Lathosterol => 7-Dehydrocholesterol. Lathosterol + 2 Ferrocytochrome b5 + Oxygen + 2 H+ <=> 7-Dehydrocholesterol + 2 Ferricytochrome b5 + 2 H2O (R07215, EC 1.14.19.20). Catalysed by Delta7-sterol 5-desaturase: HYN43_020620.
  Episterol => 5,7,24(28)-Ergostatrienol. Episterol + 2 Ferrocytochrome b5 + Oxygen + 2 H+ <=> 5,7,24(28)-Ergostatrienol + 2 Ferricytochrome b5 + 2 H2O (R07505). Catalysed by Delta7-sterol 5-desaturase: HYN43_020620.
